Glutathione biosynthesis in Thiocapsa roseopersicina

Class: Sulfur metabolism. Proteins placed by automatic annotation (unreviewed entries).

Sub-pathway: glutathione from L-cysteine and L-glutamate
Step 1 of 2: glutamate--cysteine ligase (EC 6.3.2.2). Genes: gshA (SAMN05421783_11155, A0A1H2XNV3)
  L-cysteine + L-glutamate + ATP = gamma-L-glutamyl-L-cysteine + ADP + phosphate + H(+) [RHEA:13285]
Step 2 of 2: glutathione synthase (EC 6.3.2.3). Genes: gshB (SAMN05421783_106112, A0A1H2V3G7)
  gamma-L-glutamyl-L-cysteine + glycine + ATP = glutathione + ADP + phosphate + H(+) [RHEA:13557]
